Lipoprotein biosynthesis (N-acyl transfer) in Bordetella genomosp. 13

Class: Protein modification. Proteins placed by automatic annotation (unreviewed entries).

Member: apolipoprotein N-acyltransferase (EC 2.3.1.269). Genes: lnt (CAL15_05910, A0A1W6Z9F7)
  N-terminal S-1,2-diacyl-sn-glyceryl-L-cysteinyl-[lipoprotein] + a glycerophospholipid = N-acyl-S-1,2-diacyl-sn-glyceryl-L-cysteinyl-[lipoprotein] + a 2-acyl-sn-glycero-3-phospholipid + H(+) [RHEA:48228]
